Organism: Geitlerinema PCC 7407, genome GCF_000317045.1 (Cyanobacteriota); 4 of 7 orthologous groups of one pathway present.

- Dcd, dCTP deaminase (COG0717; EC 3.5.4.13): GEI7407_RS18950 (WP_015173832.1, 199 aa)
  dCTP + H2O + H(+) = dUTP + NH4(+)
- Dut, dUTP pyrophosphatase (dUTPase) (COG0756; EC 3.6.1.23): GEI7407_RS18945 (WP_015173831.1, 150 aa)
  dUTP + H2O = dUMP + diphosphate + H(+)
- ThyX, Thymidylate synthase, FAD-dependent (COG1351; EC 2.1.1.148): GEI7407_RS08450 (WP_015171727.1, 240 aa)
  dUMP + (6R)-5,10-methylene-5,6,7,8-tetrahydrofolate + NADPH + H(+) = dTMP + (6S)-5,6,7,8-tetrahydrofolate + NADP(+)
- Tmk, Thymidylate kinase (COG0125; EC 2.7.4.9): GEI7407_RS13645 (WP_051030871.1, 233 aa)
  dTMP + ATP = dTDP + ADP
Not found in this genome: NrdD (COG1328), Dut2 (COG4508), ThyA (COG0207)

Pathway or system: Thymidylate biosynthesis.
